A KEGG organism pathway
Organism: Microplitis demolitor (Eukaryotes > Animals > Insects > Hymenoptera)
Genes are placed on KEGG's reference pathway by orthology. The organism may not use every step.

Reactions:
  [Protein]-L-serine + UDP-N-acetyl-D-galactosamine => Tn antigen. UDP-N-acetyl-D-galactosamine + [Protein]-L-serine <=> UDP + Tn antigen (R05907, EC 2.4.1.41). Catalysed by polypeptide N-acetylgalactosaminyltransferase: Pgant35A (103568127), 103571077, Pgant5 (103573853), 103575428, Pgant7 (103575741), Pgant9 (103578637), Pgant2 (103578640).
  Tn antigen => Thomsen-Friedenreich antigen. UDP-D-galactose + Tn antigen <=> UDP + Thomsen-Friedenreich antigen (R05908, EC 2.4.1.122). Catalysed by glycoprotein-N-acetylgalactosamine 3-beta-galactosyltransferase: 103569604, C1GalTA (103574811).

The pathway described above: Mucin type O-glycan biosynthesis - Microplitis demolitor
KEGG pathway mdl00512
Class: Metabolism > Glycan biosynthesis and metabolism

O-glycans are a class of glycans that modify serine or threonine residues of proteins. Biosynthesis of O-glycans starts from the transfer of N-acetylgalactosamine (GalNAc) to serine or threonine. The first GalNAc may be extended with sugars including galactose, N-acetylglucosamine, fucose, or sialic acid, but not mannose, glucose, or xylose. Depending on the sugars added, there are four common O-glycan core structures, cores 1 through 4, and an additional four, cores 5 though 8. Mucins are highly O-glycosylated glycoproteins ubiquitous in mucous secretions on cell surfaces and in body fluids. Mucin O-glycans can be branched, and many sugars or groups of sugars are antigenic. Important modifications of mucin O-glycans include O-acetylation of sialic acid and O-sulfation of galactose and N-acetylglucosamine.
